L-methionine biosynthesis via de novo pathway in Flagellimonas zhangzhouensis

Class: Amino-acid biosynthesis. Proteins placed by automatic annotation (unreviewed entries).

Sub-pathway: L-homocysteine from O-succinyl-L-homoserine
Step 1 of 1. Genes: metZ (SAMN04487892_2620, A0A1H2X6N0)
  O-succinyl-L-homoserine + hydrogen sulfide = L-homocysteine + succinate [RHEA:27826]

Sub-pathway: L-homoserine from L-aspartate
Step 1 of 3: aspartate kinase (EC 2.7.2.4). Genes: SAMN04487892_1415 (A0A1H2U2G6)
  L-aspartate + ATP = 4-phospho-L-aspartate + ADP [RHEA:23776]
Step 1 of 3: aspartate kinase (EC 2.7.2.4); homoserine dehydrogenase (EC 1.1.1.3). Genes: SAMN04487892_2619 (A0A1H2X6Q5), SAMN04487892_2825 (A0A1H2XTY8)
  L-aspartate + ATP = 4-phospho-L-aspartate + ADP [RHEA:23776]
  L-homoserine + NAD(+) = L-aspartate 4-semialdehyde + NADH + H(+) [RHEA:15757]
  L-homoserine + NADP(+) = L-aspartate 4-semialdehyde + NADPH + H(+) [RHEA:15761]
Step 2 of 3: aspartate-semialdehyde dehydrogenase (EC 1.2.1.11). Genes: asd (SAMN04487892_1819, A0A1H2UZD4)
  L-aspartate 4-semialdehyde + phosphate + NADP(+) = 4-phospho-L-aspartate + NADPH + H(+) [RHEA:24284]

Sub-pathway: L-methionine from L-homocysteine (MetH route)
Step 1 of 1: methionine synthase (EC 2.1.1.13). Genes: SAMN04487892_2629 (A0A1H2X791)
  (6S)-5-methyl-5,6,7,8-tetrahydrofolate + L-homocysteine = (6S)-5,6,7,8-tetrahydrofolate + L-methionine [RHEA:11172]
